Organism: Enterococcus rivorum. Proteins placed by automatic annotation (unreviewed entries).

Other members. Genes: lspA (BCR26_13805, A0A1E5KX68)

Pathway: lipoprotein biosynthesis (signal peptide cleavage) (protein modification) in Enterococcus rivorum.
